One subsystem of EMBL GEMs Rufibacter roseus CCM 8621, a genome-scale metabolic model of Rufibacter roseus CCM 8621: 12 reactions and 14 genes.
The model file names no subsystems; reactions are grouped by the subsystem or pathway that their identifiers have in BiGG, VMH, KEGG or MetaCyc, so a group may be only a fragment of its pathway.

- L-Aspartate + ATP <=> 4-Phospho-L-aspartate + ADP in the cytosol. Aspartate kinase (EC 2.7.2.4), encoded by WP_066621900.1 or WP_066624624.1.
- L-Aspartate 4-semialdehyde + Nicotinamide adenine dinucleotide phosphate + Phosphate <=> 4-Phospho-L-aspartate + H+ + Nicotinamide adenine dinucleotide phosphate - reduced in the cytosol. Aspartate-semialdehyde dehydrogenase (EC 1.2.1.11), encoded by WP_066625855.1.
- L-Allo-threonine + Nicotinamide adenine dinucleotide phosphate <=> L-2-Amino-3-oxobutanoate + H+ + Nicotinamide adenine dinucleotide phosphate - reduced in the cytosol. L-allo-threonine dehydrogenase (EC 1.1.1.381), encoded by WP_066618864.1 or WP_066625634.1.
- L-Homoserine + Nicotinamide adenine dinucleotide phosphate <=> L-Aspartate 4-semialdehyde + H+ + Nicotinamide adenine dinucleotide phosphate - reduced in the cytosol. Homoserine dehydrogenase (NADPH) (EC 1.1.1.3), encoded by WP_066621900.1 or WP_066624630.1.
- L-Aspartate 4-semialdehyde + Pyruvate => 2,3-Dihydrodipicolinate + H+ + 2 H2O in the cytosol. Dihydrodipicolinate synthase, encoded by WP_066621285.1.
- 2,3-Dihydrodipicolinate + H+ + Nicotinamide adenine dinucleotide phosphate - reduced => Nicotinamide adenine dinucleotide phosphate + 2,3,4,5-Tetrahydrodipicolinate in the cytosol. Dihydrodipicolinate reductase (NADPH) (EC 1.3.1.26), encoded by WP_066616097.1.
- H2O + Succinyl-CoA + 2,3,4,5-Tetrahydrodipicolinate => Coenzyme A + N-Succinyl-2-L-amino-6-oxoheptanedioate in the cytosol. Tetrahydrodipicolinate succinylase (EC 2.3.1.117), encoded by WP_066622181.1 or WP_066622816.1.
- 2-Oxoglutarate + N-Succinyl-LL-2,6-diaminoheptanedioate <=> L-Glutamate + N-Succinyl-2-L-amino-6-oxoheptanedioate in the cytosol. Succinyldiaminopimelate transaminase (EC 2.6.1.17), encoded by WP_066620566.1.
- H2O + N-Succinyl-LL-2,6-diaminoheptanedioate => LL-2,6-Diaminoheptanedioate + Succinate in the cytosol. Succinyl-diaminopimelate desuccinylase (EC 3.5.1.18), no gene assigned.
- LL-2,6-Diaminoheptanedioate <=> Meso-2,6-Diaminoheptanedioate in the cytosol. Diaminopimelate epimerase (EC 5.1.1.7), encoded by WP_066617892.1.
- Meso-2,6-Diaminoheptanedioate + H+ => CO2 + L-Lysine in the cytosol. Diaminopimelate decarboxylase (EC 4.1.1.20), encoded by WP_066624628.1.
- H2O + O-Phospho-L-homoserine => Phosphate + L-Threonine in the cytosol. Threonine synthase (EC 4.2.3.1), encoded by WP_066621896.1.

Genes: WP_066625855.1, WP_066621900.1, WP_066624624.1, WP_066618864.1, WP_066625634.1, WP_066624628.1, WP_066617892.1, WP_066616097.1, WP_066621285.1, WP_066624630.1, WP_066620566.1, WP_066622181.1, WP_066622816.1, WP_066621896.1

Subsystem: Threonine and Lysine Metabolism